Organism: Homo sapiens

Predicted complexes listed under this subunit:
- [this subunit], TPI1 [hu.MAP]
- [this subunit], ENO2 [hu.MAP]
- [this subunit], CMPK1, TPI1 [hu.MAP]
- [this subunit], ENO2, ENO3 [hu.MAP3]
- YKT6, ALDOA, [this subunit] [hu.MAP2]
- BEST1, [this subunit], ENO2, ENO3 [hu.MAP3]
- AKR1B15, [this subunit], CFL1, ADSS1 [hu.MAP2]
- YDJC, [this subunit], PCMT1, TKT, TPI1 [hu.MAP]
- GAPDH, [this subunit], PCMT1, TKT, TPI1 [hu.MAP]
- GAPDH, [this subunit], PCMT1, TPI1, NIT2 [hu.MAP]
- [this subunit], TAGLN2, PPIA, ITPA [Havugimana2012]
- PMP2, [this subunit], HINT1, FABP5, TAGLN3 [hu.MAP]
- [this subunit], GPI, PCMT1, TKT, GSTO1, PARK7 [hu.MAP]
- [this subunit], ENO2, GPX4, HINT1, FABP5, TAGLN [hu.MAP]
- YKT6, [this subunit], ENO3, SPR, DYNLRB2, FKBP7 [hu.MAP2]
- [this subunit], ALDOC, SPR, IRS1, DYNLRB2, FKBP7 [hu.MAP2]
- PGK1, GAPDH, [this subunit], PGAM1, SCP2, SRI, TPI1, NIT2 [hu.MAP]
- AKR1B15, [this subunit], ENO2, AHCY, CALR, ADSS2, MTHFD1L, RPE, LDHAL6B, DPP3 [hu.MAP2]
- SOD1, FABP3, [this subunit], P4HB, TXN, TPT1, FKBP2, CALR, PEBP1, PDIA3, TMSB4X, SDE2, SH3BGRL3, NUFIP1, TAGLN3 [Compleat, NetworkBlast]

Subunit: ENO1